A KEGG organism pathway
Organism: Glutamicibacter sp. ZJUTW (Prokaryotes > Bacteria > Actinomycetota > Glutamicibacter)
Genes are placed on KEGG's reference pathway by orthology. The organism may not use every step.

Reactions:
  2-Hydroxy-2,4-pentadienoate => 4-Hydroxy-2-oxopentanoate. 2-Hydroxy-2,4-pentadienoate + H2O <=> 4-Hydroxy-2-oxopentanoate (R02601, EC 4.2.1.80). Catalysed by 2-keto-4-pentenoate hydratase: F0M17_15915.
  2-Hydroxymuconate <=> gamma-Oxalocrotonate (R03966, EC 5.3.2.6). Catalysed by 4-oxalocrotonate tautomerase: F0M17_14445.

Compounds on the reference map, across all species:
Pyruvate; Acetyl-CoA; Acetaldehyde; Catechol; Anthranilate; Benzoate; 2-Hydroxy-2,4-pentadienoate; Salicylate; 2-Hydroxy-6-oxo-6-phenylhexa-2,4-dienoate; 4-Chlorobenzoate; 2-Hydroxymuconate; Biphenyl-2,3-diol; 4-Chlorophenylacetate; gamma-Oxalocrotonate; 2,2',3-Trihydroxybiphenyl; 4-Hydroxy-2-oxopentanoate; 1,1-Dichloro-2,2-bis(4-chlorophenyl)ethylene; DDT; 4-Chlorobiphenyl; cis-2,3-Dihydro-2,3-dihydroxy-4'-chlorobiphenyl; 2,3-Dihydroxy-4'-chlorobiphenyl; 2-Hydroxy-6-oxo-6-(4'-chlorophenyl)-hexa-2,4-dienoate; Biphenyl; cis-2,3-Dihydro-2,3-dihydroxybiphenyl; 1,1-Dichloro-2-(dihydroxy-4'-chlorophenyl)-2-(4'-chlorophenyl)ethylene; 6-Oxo-2-hydroxy-7-(4'-chlorophenyl)-3,8,8-trichloroocta-2E,4E,7E-trienoate; 2-(4'-Chlorophenyl)-3,3-dichloropropenoate; 2,3,7,8-Tetrachlorodibenzodioxin; Dibenzofuran; 2-Hydroxy-6-oxo-6-(2-hydroxyphenyl)-hexa-2,4-dienoate; Dibenzo-p-dioxin; 2,2',3-Trihydroxydiphenylether; 2-Hydroxy-6-oxo-6-(2-hydroxyphenoxy)-hexa-2,4-dienoate; Carbazole; 2'-Aminobiphenyl-2,3-diol; 2-Hydroxy-6-oxo-(2'-aminophenyl)-hexa-2,4-dienoate; 3,4,3',4'-Tetrachlorobiphenyl; 2-Hydroxy-3-chloropenta-2,4-dienoate; 3,3',4,4',5-Pentachlorobiphenyl; 1,2,3,7,8-Pentachlorodibenzodioxin; 1,2,3,4,7,8-Hexachlorodibenzodioxin; 1,2,3,6,7,8-Hexachlorodibenzodioxin; 1,2,3,7,8,9-Hexachlorodibenzodioxin; 1,2,3,4,6,7,8-Heptachlorodibenzodioxin; 2,3,7,8-Tetrachlorodibenzofuran; 1,2,3,7,8-Pentachlorodibenzofuran; 2,3,4,7,8-Pentachlorodibenzofuran; 1,2,3,4,7,8-Hexachlorodibenzofuran; 1,2,3,7,8,9-Hexachlorodibenzofuran; 1,2,3,6,7,8-Hexachlorodibenzofuran; 2,3,4,6,7,8-Hexachlorodibenzofuran; 1,2,3,4,6,7,8-Heptachlorodibenzofuran; 1,2,3,4,7,8,9-Heptachlorodibenzofuran; 1,2,3,4,6,7,8,9-Octachlorodibenzofuran; 3,4,4',5-Tetrachlorobiphenyl; 3,4,5,3',4',5'-Hexachlorobiphenyl; 2,3,4,3',4'-Pentachlorobiphenyl; 2,3,4,4',5-Pentachlorobiphenyl; 2,3',4,4',5-Pentachlorobiphenyl; 2,3',4,4',5'-Pentachlorobiphenyl; 2,3,3',4,4',5-Hexachlorobiphenyl; 2,3,3',4,4',5'-Hexachlorobiphenyl; 2,3',4,4',5,5'-Hexachlorobiphenyl; 2,3,3',4,4',5,5'-Heptachlorobiphenyl; 1,2,3,4,6,7,8,9-Octachlorodibenzo-p-dioxin; cis-3-[2,2-Dichloro-1-(4-chlorophenyl)vinyl]-6-chlorocyclohexa-3,5-diene-1,2-diol

Name of this pathway: Dioxin degradation - Glutamicibacter sp. ZJUTW
KEGG pathway glu00621
Class: Metabolism > Xenobiotics biodegradation and metabolism

Dioxins and dioxin-like compounds, including PCDDs, PCDFs and PCBs, are persistent organic pollutants (POPs) that are resistant to environmental degradation. However, POPs can be degraded by certain microorganisms with acquisition of a novel set of enzymes, such as biphenyl degradation by Paraburkholderia xenovorans LB400 involving four novel enzymes encoded in operon-like structures. DDT, another POP, and carbazol are also known to be degraded in similar pathways.

Related pathways:
  Citrate cycle (TCA cycle); Tyrosine metabolism; Benzoate degradation; Fluorobenzoate degradation; Pyruvate metabolism; Aminobenzoate degradation
